Organism: Cytobacillus praedii. Proteins placed by automatic annotation (unreviewed entries).

Member: cytochrome-c oxidase (EC 7.1.1.9). Genes: ctaD (E0Y62_02460, A0A4R1AZM1)
  4 Fe(II)-[cytochrome c] + O2 + 8 H(+)(in) = 4 Fe(III)-[cytochrome c] + 2 H2O + 4 H(+)(out) [RHEA:11436]
Member: cytochrome-c oxidase (EC 7.1.1.9). Genes: qoxB (E0Y62_26475, A0A4R1AMH0)
  4 Fe(II)-[cytochrome c] + O2 + 8 H(+)(in) = 4 Fe(III)-[cytochrome c] + 2 H2O + 4 H(+)(out) [RHEA:11436]
  2 a quinol + O2 = 2 a quinone + 2 H2O [RHEA:55376]

Pathway: oxidative phosphorylation (energy metabolism) in Cytobacillus praedii.
